# Protein processing in endoplasmic reticulum - Streptomyces citrinus
KEGG pathway scit04141
Organism: Streptomyces citrinus (Prokaryotes > Bacteria > Actinomycetota > Streptomyces)
Genes are placed on KEGG's reference pathway by orthology. The organism may not use every step.
Only part of this genome's gene assignments is listed here.
Class: Genetic Information Processing > Folding, sorting and degradation

Genes:
V2W30_35520: Hsp20/alpha crystallin family protein [K13993]
